Pathway: Proteasome - Arthrobacter woluwensis
KEGG pathway aww03050
Organism: Arthrobacter woluwensis (Prokaryotes > Bacteria > Actinomycetota > Arthrobacter)
Projected from a reference pathway through KEGG orthologs, so not all of it need apply to this organism.
Only part of this genome's gene assignments is listed here.
Class: Genetic Information Processing > Folding, sorting and degradation

[Genes]
* prcA (G8758_05260): proteasome alpha subunit [K03432; EC 3.4.25.1]
* prcB (G8758_05265): proteasome beta subunit [K03433; EC 3.4.25.1]
* arc (G8758_05280): proteasome-associated ATPase [K13527]
